Carbohydrate metabolism > nucleotide sugar biosynthesis > GDP-D-mannose biosynthesis
Solanum tuberosum, MapMan bin assignment (Mercator4 v7, UniTato)

Identifier: 3.13.1
Parent bin: Carbohydrate metabolism > nucleotide sugar biosynthesis
Child terms with annotated genes: 3 > 13 > 1 > 1 (3); Carbohydrate metabolism > nucleotide sugar biosynthesis > GDP-D-mannose biosynthesis > GDP-D-mannose pyrophosphorylase activator *(KONJAC) (1); Carbohydrate metabolism > nucleotide sugar biosynthesis > GDP-D-mannose biosynthesis > GDP-D-mannose pyrophosphohydrolase *(NUDT9) (1)

3 > 13 > 1 > 1 (3):
Soltu.DM.09G001710 Soltu.DM.06G009750 Soltu.DM.03G012410

Carbohydrate metabolism > nucleotide sugar biosynthesis > GDP-D-mannose biosynthesis > GDP-D-mannose pyrophosphorylase activator *(KONJAC) (1):
- Soltu.DM.03G027720

Carbohydrate metabolism > nucleotide sugar biosynthesis > GDP-D-mannose biosynthesis > GDP-D-mannose pyrophosphohydrolase *(NUDT9) (1):
- Soltu.DM.11G026400
